Nucleotide salvage pathway in Lactobacillus murinus ERR2221126
Subsystem of AGORA2 Lactobacillus murinus ERR2221126, a genome-scale metabolic model of Lactobacillus murinus ERR2221126, version 2.01. It holds 4 reactions and 4 genes.
Reactions are grouped by the subsystem they have in other AGORA2 strains.

- Adenine + 5-Phospho-alpha-D-ribose 1-diphosphate -> AMP + Diphosphate in the cytoplasm. Adenine Phosphoribosyltransferase (EC 2.4.2.7, 2.4.2.8), encoded by ERR2221126.contigs.RAST.CDS.1726.
- Guanine + 5-Phospho-alpha-D-ribose 1-diphosphate -> GMP + Diphosphate in the cytoplasm. Guanine Phosphoribosyltransferase (EC 2.4.2.22, 2.4.2.7, 2.4.2.8), encoded by ERR2221126.contigs.RAST.CDS.194.
- Hypoxanthine + 5-Phospho-alpha-D-ribose 1-diphosphate -> IMP + Diphosphate in the cytoplasm. Hypoxanthine Phosphoribosyltransferase (Hypoxanthine) (EC 2.4.2.8), encoded by ERR2221126.contigs.RAST.CDS.194.
- 5-Phospho-alpha-D-ribose 1-diphosphate + uracil -> Diphosphate + UMP in the cytoplasm. uracil phosphoribosyltransferase (EC 2.4.2.9), encoded by ERR2221126.contigs.RAST.CDS.609 and (ERR2221126.contigs.RAST.CDS.91 or ERR2221126.contigs.RAST.CDS.609).